Organism: Ovis aries

Ligands in cell-cell communication lists:
- ADAM12: listed by ConnectomeDB2025; inferred from the human pair; PMID 10944520
- ADAM15: listed by ConnectomeDB2025; inferred from the human pair; PMID 10944520, 9914169
- ADAM17: listed by ConnectomeDB2025; inferred from the human pair; PMID 14970227, 23888051
- ADAM2: listed by ConnectomeDB2025; inferred from the human pair; PMID 10518536, 9889149
- ADAM28: listed by ConnectomeDB2025; inferred from the human pair; PMID 11724793
- ADAM9: listed by ConnectomeDB2025; inferred from the human pair; PMID 10825303, 15361064
- AGGF1: listed by ConnectomeDB2025; inferred from the human pair; PMID 34551592
- AGRN: listed by ConnectomeDB2025; inferred from the human pair; PMID 9367446
- ANGPT1: listed by ConnectomeDB2025; inferred from the human pair; PMID 15690488, 15781448, 19379779
- ANGPT2: listed by ConnectomeDB2025; inferred from the human pair; PMID 16424009, 25635707
- ANGPTL2: listed by ConnectomeDB2025; inferred from the human pair; PMID 29074299
- ANGPTL4: listed by ConnectomeDB2025; inferred from the human pair; PMID 20952587
- CCN2: listed by ConnectomeDB2025; inferred from the human pair; PMID 21771732
- CCN3: listed by ConnectomeDB2025; inferred from the human pair; PMID 12695522
- CCN4: listed by ConnectomeDB2025; inferred from the human pair; PMID 29330021
- CD14: listed by ConnectomeDB2025; inferred from the human pair; PMID 17274987
- CD40LG: listed by ConnectomeDB2025; inferred from the human pair; PMID 22461623, 33571526
- CDH1: listed by ConnectomeDB2025; inferred from the human pair; PMID 12392763
- CHAD: listed by ConnectomeDB2025; inferred from the human pair; PMID 9281592
- CLEC11A: listed by ConnectomeDB2025; inferred from the human pair; PMID 30632962
- COL10A1: listed by ConnectomeDB2025; inferred from the human pair; PMID 38866293
- COL11A1: listed by ConnectomeDB2025; inferred from the human pair; PMID 36233024
- COL11A2: listed by ConnectomeDB2025; inferred from the human pair; PMID 36233024
- COL13A1: listed by ConnectomeDB2025; inferred from the human pair; PMID 33306155
- COL18A1: listed by ConnectomeDB2025; inferred from the human pair; PMID 12682293
- COL1A1: listed by ConnectomeDB2025; inferred from the human pair; PMID 10464311, 31987794
- COL1A2: listed by ConnectomeDB2025; inferred from the human pair; PMID 10464311, 31987794
- COL2A1: listed by ConnectomeDB2025; inferred from the human pair; PMID 30854241, 7520045, 9685391
- COL3A1: listed by ConnectomeDB2025; inferred from the human pair; PMID 14970208
- COL4A1: listed by ConnectomeDB2025; inferred from the human pair; PMID 10381815, 8223488
- COL4A2: listed by ConnectomeDB2025; inferred from the human pair; PMID 10381815, 12123670
- COL4A3: listed by ConnectomeDB2025; inferred from the human pair; PMID 10381815, 12682293
- COL4A4: listed by ConnectomeDB2025; inferred from the human pair; PMID 10381815, 12123670
- COL4A5: listed by ConnectomeDB2025; inferred from the human pair; PMID 10381815
- COL4A6: listed by ConnectomeDB2025; inferred from the human pair; PMID 10381815, 12123670
- COL5A1: listed by ConnectomeDB2025; inferred from the human pair; PMID 14970208
- COL8A1: listed by ConnectomeDB2025; inferred from the human pair; PMID 39732719
- COL8A2: listed by ConnectomeDB2025; inferred from the human pair; PMID 39732719
- CSPG4: listed by ConnectomeDB2025; inferred from the human pair; PMID 15181153
- CXCL12: listed by ConnectomeDB2025; inferred from the human pair; PMID 29301984
- ENSOARG00020002368: listed by ConnectomeDB2025; inferred from the human pair; PMID 11751331, 1689216, 9235944
- ENSOARG00020006782: listed by ConnectomeDB2025; inferred from the human pair; PMID 18635536, 25398877
- ENSOARG00020010589: listed by ConnectomeDB2025; inferred from the human pair; PMID 16917498, 29440144
- ENSOARG00020040871: listed by ConnectomeDB2025; inferred from the human pair; PMID 23125415
- F13A1: listed by ConnectomeDB2025; inferred from the human pair; PMID 10816592
- FBLN1: listed by ConnectomeDB2025; inferred from the human pair; PMID 2527614
- FBN1: listed by ConnectomeDB2025; inferred from the human pair; PMID 20686071
- FN1: listed by ConnectomeDB2025; inferred from the human pair; PMID 18599809, 26318455, 33962943, 36812915
- HSPG2: listed by ConnectomeDB2025; inferred from the human pair; PMID 24509440, 9431988
- ICAM4: listed by ConnectomeDB2025; inferred from the human pair; PMID 11435317
- ICAM5: listed by ConnectomeDB2025; inferred from the human pair; PMID 23015592
- IL1B (Interleukin-1 beta): listed by ConnectomeDB2025; inferred from the human pair; PMID 29030430
- JAM2: listed by ConnectomeDB2025; inferred from the human pair; PMID 12070135
- L1CAM: listed by ConnectomeDB2025; inferred from the human pair; PMID 8557754, 9396761
- LAMA1: listed by ConnectomeDB2025; inferred from the human pair; PMID 11278916, 16413178, 9688542
- LAMA2: listed by ConnectomeDB2025; inferred from the human pair; PMID 11278916, 16413178
- LAMA3: listed by ConnectomeDB2025; inferred from the human pair; PMID 12123670, 16413178, 2032285
- LAMA4: listed by ConnectomeDB2025; inferred from the human pair; PMID 10585296, 12454288
- LAMA5: listed by ConnectomeDB2025; inferred from the human pair; PMID 10194432, 16413178, 9624186
- LAMB1: listed by ConnectomeDB2025; inferred from the human pair; PMID 10585296, 11278916, 16413178, 9624186
- LAMB2: listed by ConnectomeDB2025; inferred from the human pair; PMID 16413178
- LAMB3: listed by ConnectomeDB2025; inferred from the human pair; PMID 12123670, 16413178
- LAMC1: listed by ConnectomeDB2025; inferred from the human pair; PMID 10585296, 11278916, 16413178, 9624186
- LAMC2: listed by ConnectomeDB2025; inferred from the human pair; PMID 16413178, 9624186
- LGALS1 (Galectin-1): listed by ConnectomeDB2025; inferred from the human pair; PMID 14550305
- LGALS3: listed by ConnectomeDB2025; inferred from the human pair; PMID 38793619
- LGALS3BP: listed by ConnectomeDB2025; inferred from the human pair; PMID 9501082
- LGALS8: listed by ConnectomeDB2025; inferred from the human pair; PMID 10852818
- MATN1: listed by ConnectomeDB2025; inferred from the human pair; PMID 10196235
- MDK: listed by ConnectomeDB2025; inferred from the human pair; PMID 15466886
- MFGE8: listed by ConnectomeDB2025; inferred from the human pair; PMID 27092791, 34041925
- MIA: listed by ConnectomeDB2025; inferred from the human pair; PMID 16517605
- NID1: listed by ConnectomeDB2025; inferred from the human pair; PMID 1527019
- NPNT: listed by ConnectomeDB2025; inferred from the human pair; PMID 11470831
- NTN4: listed by ConnectomeDB2025; inferred from the human pair; PMID 21799154
- PLAUR: listed by ConnectomeDB2025; inferred from the human pair; PMID 11053440
- PLG (Plasminogen): listed by ConnectomeDB2025; inferred from the human pair; PMID 15247268
- RELN: listed by ConnectomeDB2025; inferred from the human pair; PMID 10939329
- SEMA7A: listed by ConnectomeDB2025; inferred from the human pair; PMID 17377534
- SPP1 (Osteopontin): listed by ConnectomeDB2025; inferred from the human pair; PMID 16005200, 19417209, 35414038, 39721032, 7592829
- SVEP1: listed by ConnectomeDB2025; inferred from the human pair; PMID 35802072
- TGFB1 (Transforming growth factor beta-1 proprotein): listed by ConnectomeDB2025; inferred from the human pair; PMID 12415008
- TGFB3: listed by ConnectomeDB2025; inferred from the human pair; PMID 12415008
- TGM2: listed by ConnectomeDB2025; inferred from the human pair; PMID 10684262
- THBS1: listed by ConnectomeDB2025; inferred from the human pair; PMID 10196234, 12909644, 14699013
- THBS2: listed by ConnectomeDB2025; inferred from the human pair; PMID 12909644, 14699013
- THBS4: listed by ConnectomeDB2025; inferred from the human pair; PMID 32567740
- THY1: listed by ConnectomeDB2025; inferred from the human pair; PMID 25216363, 31672942
- TIMP1 (Metalloproteinase inhibitor 1): listed by ConnectomeDB2025; inferred from the human pair; PMID 16917503
- TNC: listed by ConnectomeDB2025; inferred from the human pair; PMID 14715956, 29259017, 7693733, 9219848
- VCAN: listed by ConnectomeDB2025; inferred from the human pair; PMID 11805102
- VEGFA (Vascular endothelial growth factor A): listed by ConnectomeDB2025; inferred from the human pair; PMID 17363377
- VEGFC: listed by ConnectomeDB2025; inferred from the human pair; PMID 15590642
- VEGFD: listed by ConnectomeDB2025; inferred from the human pair; PMID 15590642
- VTN: listed by ConnectomeDB2025; inferred from the human pair; PMID 7559467
- VWF: listed by ConnectomeDB2025; inferred from the human pair; PMID 10816592

Receptor: ITGB1
Protein name: Integrin beta-1